Protein sumoylation in Puccinia striiformis f. sp. tritici PST-78

Class: Protein modification. Proteins placed by automatic annotation (unreviewed entries).

Other members. Genes: PSTG_13363 (A0A0L0V1U2), PSTG_11523 (A0A0L0V7A3), PSTG_09621 (A0A0L0VCM6), PSTG_05980 (A0A0L0VNK9)
